Arginine biosynthesis - Riemerella anatipestifer ATCC 11845 = DSM 15868
KEGG pathway rai00220
Organism: Riemerella anatipestifer ATCC 11845 = DSM 15868 (Prokaryotes > Bacteria > Bacteroidota > Riemerella)
Projected from a reference pathway through KEGG orthologs, so not all of it need apply to this organism.
Class: Metabolism > Amino acid metabolism

## Reactions
* N-Acetyl-L-glutamate 5-semialdehyde => N-Acetylornithine. N-Acetylornithine + 2-Oxoglutarate <=> N-Acetyl-L-glutamate 5-semialdehyde + L-Glutamate (R02283, EC 2.6.1.11). Catalysed by acetylornithine/N-succinyldiaminopimelate aminotransferase: RA0C_1914.
* Ammonia => L-Glutamine. ATP + L-Glutamate + Ammonia <=> ADP + Orthophosphate + L-Glutamine (R00253, EC 6.3.1.2). Catalysed by glutamine synthetase: RA0C_1546.
* L-Glutamine => Carbamoyl phosphate. 2 ATP + L-Glutamine + HCO3- + H2O <=> 2 ADP + Orthophosphate + L-Glutamate + Carbamoyl phosphate (R00575, EC 6.3.5.5). Catalysed by carbamoyl-phosphate synthase small subunit: RA0C_0667.
* L-Glutamate <=> Ammonia. L-Glutamate + NADP+ + H2O <=> 2-Oxoglutarate + Ammonia + NADPH + H+ (R00248, EC 1.4.1.4). Catalysed by glutamate dehydrogenase (NADP+): RA0C_1072.
* L-Glutamine => Ammonia. L-Glutamine + H2O <=> L-Glutamate + Ammonia (R00256, EC 6.3.5.5). Catalysed by carbamoyl-phosphate synthase small subunit: RA0C_0667.
* Urea => Ammonia + HCO3-. Urea + 2 H2O <=> HCO3- + 2 Ammonia (R13420, EC 3.5.1.5). Catalysed by urease subunit alpha: RA0C_1168; urease subunit beta: RA0C_1169; urease subunit gamma: RA0C_1170.
* 2-Oxoglutarate => L-Glutamate. L-Aspartate + 2-Oxoglutarate <=> Oxaloacetate + L-Glutamate (R00355, EC 2.6.1.1). Catalysed by aspartate aminotransferase: RA0C_0315, RA0C_0918, RA0C_1393.

## Compounds on the reference map, across all species
CO2; Ammonia; L-Glutamate; 2-Oxoglutarate; L-Aspartate; L-Arginine; L-Glutamine; L-Ornithine; Urea; Fumarate; Carbamoyl phosphate; HCO3-; L-Citrulline; N-Acetylornithine; N-Acetyl-L-glutamate; Urea-1-carboxylate; N-Acetyl-L-glutamate 5-semialdehyde; N-(L-Arginino)succinate; N-Acetyl-L-glutamate 5-phosphate; N-Acetyl-L-citrulline; LysW-L-glutamate; LysW-L-glutamyl 5-phosphate; LysW-L-glutamate 5-semialdehyde; LysW-L-ornithine

## Related pathways
* Citrate cycle (TCA cycle); Pyrimidine metabolism; Alanine, aspartate and glutamate metabolism; Arginine and proline metabolism; D-Amino acid metabolism; Nitrogen metabolism
